Avibacterium paragallinarum FARPER-174

Carbohydrate-active enzymes of this genome, by CAZy family (locus or protein name [GenBank protein]).
Taxonomy ID: 728
Lineage: cellular organisms; Bacteria; Pseudomonadati; Pseudomonadota; Gammaproteobacteria; Pasteurellales; Pasteurellaceae; Avibacterium
Glycoside Hydrolases (GH) in 15 proteins; GlycosylTransferases (GT) in 35 proteins; Polysaccharide Lyases (PL) in 2 proteins; Carbohydrate Esterases (CE) in 3 proteins; Carbohydrate-Binding Modules (CBM) in 3 proteins

GH3 (1): EIA51_09435 [AZI14809.1]
GH19 (1): EIA51_07595 (fragment) [AZI14485.1]
GH23 (3): EIA51_00090 (MltC) [AZI13180.1]; EIA51_02620 (MltF) [AZI13630.1]; EIA51_04755 [AZI13990.1]
GH31 (1): EIA51_03860 [AZI13842.1]
GH32 (1): EIA51_04585 [AZI13961.1]
GH77 (1): EIA51_06090 (MalQ) [AZI14224.1]
GH102 (1): EIA51_03965 [AZI15229.1]
GH103 (1): EIA51_04455 [AZI13936.1]
GH105 (1): EIA51_03650 [AZI13806.1]
GH154 (1): EIA51_03610 [AZI15224.1]
GHnc (2): EIA51_11505 [AZI15169.1]; EIA51_09495 (MltG) [AZI14821.1]
GT2 (8): EIA51_06150 [AZI14233.1]; EIA51_09930 (fragment) [AZI14892.1]; EIA51_01785 (fragment) [AZI13479.1]; EIA51_10465 [AZI14981.1]; EIA51_08825 [AZI14703.1]; EIA51_08810 [AZI14700.1]; EIA51_04445 [AZI13934.1]; EIA51_04450 [AZI13935.1]
GT5 (1): EIA51_06110 (GlgA) [AZI14226.1]
GT9 (5): EIA51_10460 [AZI14980.1]; EIA51_01295 (WaaF) [AZI13394.1]; EIA51_01035 [AZI13347.1]; EIA51_05495 [AZI14121.1]; EIA51_01300 (RfaC) [AZI13395.1]
GT10 (1): EIA51_09940 (fragment) [AZI14894.1]
GT19 (1): EIA51_08670 [AZI15274.1]
GT25 (4): EIA51_04435 [AZI13932.1]; EIA51_05480 [AZI14119.1]; EIA51_09925 [AZI14891.1]; EIA51_05490 [AZI14120.1]
GT28 (1): EIA51_03450 (MurG) [AZI13769.1]
GT30 (1): EIA51_00860 [AZI13319.1]
GT32 (1): EIA51_09795 [AZI14867.1]
GT35 (1): EIA51_06115 [AZI14227.1]
GT45 (1): EIA51_08815 [AZI14701.1]
GT51 (3): EIA51_04745 [AZI13988.1]; EIA51_02540 [AZI13614.1]; EIA51_04030 (MrcB) [AZI13871.1]
GT80 (2): EIA51_07525 (fragment) [AZI14471.1]; EIA51_07515 (fragment) [AZI14469.1]
GT107+GT107 (1): EIA51_08800 [AZI14698.1]
GT119 (2): EIA51_03445 (FtsW) [AZI13768.1]; EIA51_03280 (RodA) [AZI13741.1]
GT121 (1): EIA51_01790 [AZI13480.1]
GT129 (1): EIA51_04440 [AZI13933.1]
PL8 (2): EIA51_01230 [AZI15197.1]; EIA51_07155 [AZI14404.1]
CE9 (2): EIA51_03680 (NagA) [AZI13811.1]; EIA51_08775 [AZI14694.1]
CE11 (1): EIA51_03480 [AZI13775.1]
CBM48+GH13 (1): EIA51_06095 (GlgB) [AZI14225.1]
CBM50 (1): EIA51_09195 [AZI14764.1]
CBM50+CBM50 (1): EIA51_04565 [AZI13957.1]